One subsystem of EMBL GEMs Okibacterium fritillariae VKM Ac 2059, a genome-scale metabolic model of Okibacterium fritillariae VKM Ac 2059: 110 reactions and 44 genes.
The model file names no subsystems; reactions are grouped by the subsystem or pathway that their identifiers have in BiGG, VMH, KEGG or MetaCyc, so a group may be only a fragment of its pathway.

1. 3-oxoacyl-[acyl-carrier-protein] reductase (n-C4:0), EC 1.1.1.100
   Acetoacetyl-ACP + H+ + NADPH <=> (3R)-3-Hydroxyacyl-[acyl-carrier protein] + NADP+  (cytosol)
   Genes: WP_079726433.1 or WP_079726471.1 or WP_079726741.1 or WP_079726938.1 or WP_079728100.1 or WP_079728789.1

2. 3-hydroxyacyl-[acyl-carrier-protein] dehydratase (n-C4:0), EC 4.2.1.58
   (3R)-3-Hydroxyacyl-[acyl-carrier protein] => But-2-enoyl-[acyl-carrier protein] + H2O  (cytosol)

3. Enoyl-[acyl-carrier-protein] reductase (NADH) (n-C4:0), EC 2.3.1.-
   But-2-enoyl-[acyl-carrier protein] + H+ + NADH => Butyryl-ACP (n-C4:0ACP) + NAD+  (cytosol)

4. 3-oxoacyl-[acyl-carrier-protein] synthase (n-C6:0), EC 2.3.1.86
   Butyryl-ACP (n-C4:0ACP) + H+ + Malonyl-[acyl-carrier protein] => 3-Oxohexanoyl-[acyl-carrier protein] + Acyl carrier protein + CO2  (cytosol)
   Genes: WP_079727475.1

5. 3-oxoacyl-[acyl-carrier-protein] reductase (n-C6:0), EC 2.3.1.86
   3-Oxohexanoyl-[acyl-carrier protein] + H+ + NADPH <=> (R)-3-Hydroxyhexanoyl-[acyl-carrier protein] + NADP+  (cytosol)
   Genes: WP_079726433.1 or WP_079726471.1 or WP_079726741.1 or WP_079726938.1 or WP_079728100.1 or WP_079728789.1

6. 3-hydroxyacyl-[acyl-carrier-protein] dehydratase (n-C6:0), EC 4.2.1.59
   (R)-3-Hydroxyhexanoyl-[acyl-carrier protein] => H2O + Trans-Hex-2-enoyl-[acyl-carrier protein]  (cytosol)

7. Enoyl-[acyl-carrier-protein] reductase (NADPH) (n-C6:0), EC 2.3.1.86
   H+ + NADPH + Trans-Hex-2-enoyl-[acyl-carrier protein] => Hexanoyl-ACP (n-C6:0ACP) + NADP+  (cytosol)

8. 3-oxoacyl-[acyl-carrier-protein] synthase (n-C8:0), EC 2.3.1.86
   H+ + Hexanoyl-ACP (n-C6:0ACP) + Malonyl-[acyl-carrier protein] => 3-Oxooctanoyl-[acyl-carrier protein] + Acyl carrier protein + CO2  (cytosol)
   Genes: WP_079727475.1

9. 3-oxoacyl-[acyl-carrier-protein] reductase (n-C8:0), EC 2.3.1.86
   3-Oxooctanoyl-[acyl-carrier protein] + H+ + NADPH <=> (R)-3-Hydroxyoctanoyl-[acyl-carrier protein] + NADP+  (cytosol)
   Genes: WP_079726433.1 or WP_079726471.1 or WP_079726741.1 or WP_079726938.1 or WP_079728100.1 or WP_079728789.1

10. Acyl-[acyl-carrier-protein] synthetase (n-C14:0), EC 6.2.1.20
   Acyl carrier protein + ATP + Tetradecanoate (n-C14:0) => AMP + Myristoyl-ACP (n-C14:0ACP) + Diphosphate  (cytosol)
   Genes: WP_079726505.1

11. 3-oxoacyl-[acyl-carrier-protein] synthase (n-C16:0), EC 2.3.1.86
   H+ + Malonyl-[acyl-carrier protein] + Myristoyl-ACP (n-C14:0ACP) => 3-Oxohexadecanoyl-[acyl-carrier protein] + Acyl carrier protein + CO2  (cytosol)
   Genes: WP_079727475.1

12. 3-oxoacyl-[acyl-carrier-protein] reductase (n-C16:0), EC 2.3.1.86
   3-Oxohexadecanoyl-[acyl-carrier protein] + H+ + NADPH <=> R-3-hydroxypalmitoyl-[acyl-carrier protein] + NADP+  (cytosol)
   Genes: WP_079726433.1 or WP_079726471.1 or WP_079726741.1 or WP_079726938.1 or WP_079728100.1 or WP_079728789.1

13. 3-hydroxyacyl-[acyl-carrier-protein] dehydratase (n-C16:0), EC 4.2.1.59
   R-3-hydroxypalmitoyl-[acyl-carrier protein] => H2O + Trans-Hexadec-2-enoyl-[acyl-carrier protein]  (cytosol)

14. Enoyl-[acyl-carrier-protein] reductase (NADPH) (n-C16:0), EC 1.3.1.10
   H+ + NADPH + Trans-Hexadec-2-enoyl-[acyl-carrier protein] => NADP+ + Palmitoyl-ACP (n-C16:0ACP)  (cytosol)

15. 3-oxoacyl-[acyl-carrier-protein] synthase (n-C18:0), EC 2.3.1.41
   H+ + Malonyl-[acyl-carrier protein] + Palmitoyl-ACP (n-C16:0ACP) => 3-Oxooctadecanoyl-[acyl-carrier protein] + Acyl carrier protein + CO2  (cytosol)
   Genes: WP_079727475.1

16. 3-oxoacyl-[acyl-carrier-protein] reductase (n-C18:0), EC 1.1.1.100
   3-Oxooctadecanoyl-[acyl-carrier protein] + H+ + NADPH <=> (R)-3-Hydroxyoctadecanoyl-[acyl-carrier protein] + NADP+  (cytosol)
   Genes: WP_079726433.1 or WP_079726471.1 or WP_079726741.1 or WP_079726938.1 or WP_079728100.1 or WP_079728789.1

17. 3-hydroxyacyl-[acyl-carrier-protein] dehydratase (n-C18:0), EC 4.2.1.61
   (R)-3-Hydroxyoctadecanoyl-[acyl-carrier protein] => H2O + Trans-octadec-2-enoyl-[acyl-carrier protein]  (cytosol)

18. Enoyl-[acyl-carrier-protein] reductase (NADH) (n-C18:0), EC 1.3.1.9
   H+ + NADH + Trans-octadec-2-enoyl-[acyl-carrier protein] => NAD+ + Octadecanoyl-ACP (n-C18:0ACP)  (cytosol)

19. Acyl-[acyl-carrier-protein] synthetase  (n-C14:1), EC 6.2.1.20
   Acyl carrier protein + ATP + Tetradecenoate (n-C14:1) => AMP + Diphosphate + Cis-tetradec-7-enoyl-[acyl-carrier protein] (n-C14:1)  (cytosol)
   Genes: WP_079726505.1

20. 3-oxoacyl-[acyl-carrier-protein] synthase (n-C16:1), EC 2.3.1.41
   H+ + Malonyl-[acyl-carrier protein] + Cis-tetradec-7-enoyl-[acyl-carrier protein] (n-C14:1) => 3-oxo-cis-palm-9-eoyl-[acyl-carrier protein] + Acyl carrier protein + CO2  (cytosol)
   Genes: WP_079727475.1

21. 3-oxoacyl-[acyl-carrier-protein] reductase (n-C16:1), EC 1.1.1.100
   3-oxo-cis-palm-9-eoyl-[acyl-carrier protein] + H+ + NADPH => (R)-3-hydroxy-cis-palm-9-eoyl-[acyl-carrier protein] + NADP+  (cytosol)
   Genes: WP_079726433.1 or WP_079726471.1 or WP_079726741.1 or WP_079726938.1 or WP_079728100.1 or WP_079728789.1

22. 3-hydroxyacyl-[acyl-carrier-protein] dehydratase (n-C16:1), EC 4.2.1.61
   (R)-3-hydroxy-cis-palm-9-eoyl-[acyl-carrier protein] => H2O + Trans-3-cis-9-palmitoleoyl-[acyl-carrier protein]  (cytosol)

23. Enoyl-[acyl-carrier-protein] reductase (NADH) (n-C16:1), EC 1.3.1.9
   H+ + NADH + Trans-3-cis-9-palmitoleoyl-[acyl-carrier protein] => Cis-hexadec-9-enoyl-[acyl-carrier protein] (n-C16:1) + NAD+  (cytosol)

24. 3-oxoacyl-[acyl-carrier-protein] synthase (n-C18:1), EC 2.3.1.179
   H+ + Cis-hexadec-9-enoyl-[acyl-carrier protein] (n-C16:1) + Malonyl-[acyl-carrier protein] => 3-oxo-cis-vacc-11-enoyl-[acyl-carrier protein] + Acyl carrier protein + CO2  (cytosol)
   Genes: WP_079727475.1

25. 3-oxoacyl-[acyl-carrier-protein] reductase (n-C18:1), EC 1.1.1.100
   3-oxo-cis-vacc-11-enoyl-[acyl-carrier protein] + H+ + NADPH => (R)-3-hydroxy-cis-vacc-11-enoyl-[acyl-carrier protein] + NADP+  (cytosol)
   Genes: WP_079726433.1 or WP_079726471.1 or WP_079726741.1 or WP_079726938.1 or WP_079728100.1 or WP_079728789.1

26. 3-hydroxyacyl-[acyl-carrier-protein] dehydratase (n-C18:1), EC 4.2.1.61
   (R)-3-hydroxy-cis-vacc-11-enoyl-[acyl-carrier protein] => H2O + Trans-3-cis-11-vacceoyl-[acyl-carrier protein]  (cytosol)

27. Enoyl-[acyl-carrier-protein] reductase (NADH) (n-C18:1), EC 1.3.1.9
   H+ + NADH + Trans-3-cis-11-vacceoyl-[acyl-carrier protein] => NAD+ + Cis-octadec-11-enoyl-[acyl-carrier protein] (n-C18:1)  (cytosol)

28. Acyl-[acyl-carrier-protein] synthetase  (n-C16:0), EC 6.2.1.20
   Acyl carrier protein + ATP + Hexadecanoate (n-C16:0) => AMP + Palmitoyl-ACP (n-C16:0ACP) + Diphosphate  (cytosol)
   Genes: WP_079726505.1

29. Acyl-[acyl-carrier-protein] synthetase  (n-C16:1)
   Acyl carrier protein + ATP + Hexadecenoate (n-C16:1) => AMP + Cis-hexadec-9-enoyl-[acyl-carrier protein] (n-C16:1) + Diphosphate  (cytosol)
   Genes: WP_079726505.1

30. Acyl-[acyl-carrier-protein] synthetase  (n-C18:1)
   Acyl carrier protein + ATP + Octadecenoate (n-C18:1) => AMP + Cis-octadec-11-enoyl-[acyl-carrier protein] (n-C18:1) + Diphosphate  (cytosol)
   Genes: WP_079726505.1

31. Acyl-[acyl-carrier-protein] synthetase  (n-C18:0), EC 6.2.1.20
   Acyl carrier protein + ATP + Octadecanoate (n-C18:0) => AMP + Octadecanoyl-ACP (n-C18:0ACP) + Diphosphate  (cytosol)
   Genes: WP_079726505.1

32. Acyl-[acyl-carrier-protein] synthetase  (n-C12:0), EC 6.2.1.
   Acyl carrier protein + ATP + Dodecanoate (n-C12:0) => AMP + Dodecanoyl-ACP (n-C12:0ACP) + Diphosphate  (cytosol)
   Genes: WP_079726505.1

33. 3-oxoacyl-[acyl-carrier-protein] synthase (n-C14:0), EC 2.3.1.86
   Dodecanoyl-ACP (n-C12:0ACP) + H+ + Malonyl-[acyl-carrier protein] => 3-Oxotetradecanoyl-[acyl-carrier protein] + Acyl carrier protein + CO2  (cytosol)
   Genes: WP_079727475.1

34. 3-oxoacyl-[acyl-carrier-protein] reductase (n-C14:0), EC 2.3.1.86
   3-Oxotetradecanoyl-[acyl-carrier protein] + H+ + NADPH <=> (R)-3-Hydroxytetradecanoyl-[acyl-carrier protein] + NADP+  (cytosol)
   Genes: WP_079726433.1 or WP_079726471.1 or WP_079726741.1 or WP_079726938.1 or WP_079728100.1 or WP_079728789.1

35. Acyl-[acyl-carrier-protein] synthetase  (n-C10:0), EC 6.2.1.20
   Acyl carrier protein + ATP + Decanoate (n-C10:0) => AMP + Decanoyl-ACP (n-C10:0ACP) + Diphosphate  (cytosol)
   Genes: WP_079726505.1

36. 3-oxoacyl-[acyl-carrier-protein] synthase (n-C12:0), EC 2.3.1.86
   Decanoyl-ACP (n-C10:0ACP) + H+ + Malonyl-[acyl-carrier protein] => 3-Oxododecanoyl-[acyl-carrier protein] + Acyl carrier protein + CO2  (cytosol)
   Genes: WP_079727475.1

37. 3-oxoacyl-[acyl-carrier-protein] reductase (n-C12:0), EC 2.3.1.86
   3-Oxododecanoyl-[acyl-carrier protein] + H+ + NADPH <=> (R)-3-Hydroxydodecanoyl-[acyl-carrier protein] + NADP+  (cytosol)
   Genes: WP_079726433.1 or WP_079726471.1 or WP_079726741.1 or WP_079726938.1 or WP_079728100.1 or WP_079728789.1

38. 3-hydroxyacyl-[acyl-carrier-protein] dehydratase (n-C12:0), EC 4.2.1.59
   (R)-3-Hydroxydodecanoyl-[acyl-carrier protein] => H2O + Trans-Dodec-2-enoyl-[acyl-carrier protein]  (cytosol)

39. Enoyl-[acyl-carrier-protein] reductase (NADPH) (n-C12:0), EC 2.3.1.86
   H+ + NADPH + Trans-Dodec-2-enoyl-[acyl-carrier protein] => Dodecanoyl-ACP (n-C12:0ACP) + NADP+  (cytosol)

40. Acyl-[acyl-carrier-protein] synthetase  (n-C8:0), EC 6.2.1.
   Acyl carrier protein + ATP + Octanoate (n-C8:0) => AMP + Octanoyl-ACP (n-C8:0ACP) + Diphosphate  (cytosol)
   Genes: WP_079726505.1

41. 3-oxoacyl-[acyl-carrier-protein] synthase (n-C10:0), EC 2.3.1.86
   H+ + Malonyl-[acyl-carrier protein] + Octanoyl-ACP (n-C8:0ACP) => 3-Oxodecanoyl-[acyl-carrier protein] + Acyl carrier protein + CO2  (cytosol)
   Genes: WP_079727475.1

42. 3-oxoacyl-[acyl-carrier-protein] reductase (n-C10:0), EC 2.3.1.86
   3-Oxodecanoyl-[acyl-carrier protein] + H+ + NADPH <=> (R)-3-Hydroxydecanoyl-[acyl-carrier protein] + NADP+  (cytosol)
   Genes: WP_079726433.1 or WP_079726471.1 or WP_079726741.1 or WP_079726938.1 or WP_079728100.1 or WP_079728789.1

43. 3-hydroxyacyl-[acyl-carrier-protein] dehydratase (n-C10:0), EC 4.2.1.59
   (R)-3-Hydroxydecanoyl-[acyl-carrier protein] => H2O + Trans-Dec-2-enoyl-[acyl-carrier protein]  (cytosol)

44. Trans-2-decenoyl-ACP isomerase
   Trans-Dec-2-enoyl-[acyl-carrier protein] <=> Cis-dec-3-enoyl-[acyl-carrier protein] (n-C10:1)  (cytosol)

45. 3-oxoacyl-[acyl-carrier-protein] synthase (n-C12:1), EC 2.3.1.41
   Cis-dec-3-enoyl-[acyl-carrier protein] (n-C10:1) + H+ + Malonyl-[acyl-carrier protein] => 3-oxo-cis-dodec-5-enoyl-[acyl-carrier protein] + Acyl carrier protein + CO2  (cytosol)
   Genes: WP_079727475.1

46. 3-oxoacyl-[acyl-carrier-protein] reductase (n-C12:1), EC 1.1.1.100
   3-oxo-cis-dodec-5-enoyl-[acyl-carrier protein] + H+ + NADPH => (R)-3-hydroxy-cis-dodec-5-enoyl-[acyl-carrier protein] + NADP+  (cytosol)
   Genes: WP_079726433.1 or WP_079726471.1 or WP_079726741.1 or WP_079726938.1 or WP_079728100.1 or WP_079728789.1

47. 3-hydroxyacyl-[acyl-carrier-protein] dehydratase (n-C12:1), EC 4.2.1.61
   (R)-3-hydroxy-cis-dodec-5-enoyl-[acyl-carrier protein] => H2O + Trans-3-cis-5-dodecenoyl-[acyl-carrier protein]  (cytosol)

48. Enoyl-[acyl-carrier-protein] reductase (NADH) (n-C12:1), EC 1.3.1.9
   H+ + NADH + Trans-3-cis-5-dodecenoyl-[acyl-carrier protein] => Cis-dodec-5-enoyl-[acyl-carrier protein] (n-C12:1) + NAD+  (cytosol)

49. 3-oxoacyl-[acyl-carrier-protein] synthase (n-C14:1), EC 2.3.1.41
   Cis-dodec-5-enoyl-[acyl-carrier protein] (n-C12:1) + H+ + Malonyl-[acyl-carrier protein] => 3-oxo-cis-myristol-7-eoyl-[acyl-carrier protein] + Acyl carrier protein + CO2  (cytosol)
   Genes: WP_079727475.1

50. 3-oxoacyl-[acyl-carrier-protein] reductase (n-C14:1), EC 1.1.1.100
   3-oxo-cis-myristol-7-eoyl-[acyl-carrier protein] + H+ + NADPH => (R)-3-hydroxy-cis-myristol-7-eoyl-[acyl-carrier protein] + NADP+  (cytosol)
   Genes: WP_079726433.1 or WP_079726471.1 or WP_079726741.1 or WP_079726938.1 or WP_079728100.1 or WP_079728789.1

51. 3-hydroxyacyl-[acyl-carrier-protein] dehydratase (n-C14:1), EC 4.2.1.61
   (R)-3-hydroxy-cis-myristol-7-eoyl-[acyl-carrier protein] => H2O + Trans-3-cis-7-myristoleoyl-[acyl-carrier protein]  (cytosol)

52. Enoyl-[acyl-carrier-protein] reductase (NADH) (n-C14:1), EC 1.3.1.9
   H+ + NADH + Trans-3-cis-7-myristoleoyl-[acyl-carrier protein] => NAD+ + Cis-tetradec-7-enoyl-[acyl-carrier protein] (n-C14:1)  (cytosol)

53. D-alanine-D-alanine ligase (reversible), EC 6.3.2.4
   2 D-Alanine + ATP <=> ADP + D-Alanyl-D-alanine + H+ + Phosphate  (cytosol)
   Genes: WP_079726304.1 or WP_079727331.1

54. UDP-N-acetylmuramoyl-L-alanyl-D-glutamyl-meso-2,6-diaminopimeloyl-D-alanyl-D-alanine synthetase, EC 6.3.2.10
   D-Alanyl-D-alanine + ATP + UDP-N-acetylmuramoyl-L-alanyl-D-gamma-glutamyl-meso-2,6-diaminopimelate => ADP + H+ + Phosphate + UDP-N-acetylmuramoyl-L-alanyl-D-glutamyl-meso-2,6-diaminopimeloyl-D-alanyl-D-alanine  (cytosol)
   Genes: WP_079727693.1

55. Phospho-N-acetylmuramoyl-pentapeptide-transferase (meso-2,6-diaminopimelate), EC 2.7.8.13
   Undecaprenyl phosphate + UDP-N-acetylmuramoyl-L-alanyl-D-glutamyl-meso-2,6-diaminopimeloyl-D-alanyl-D-alanine => Undecaprenyl-diphospho-N-acetylmuramoyl-L-alanyl-D-glutamyl-meso-2,6-diaminopimeloyl-D-alanyl-D-alanine + UMP  (cytosol)
   Genes: WP_079727692.1

56. UDP-N-acetylglucosamine-N-acetylmuramyl-(pentapeptide)pyrophosphoryl-undecaprenol N-acetylglucosamine transferase, EC 2.4.1.227
   UDP-N-acetyl-D-glucosamine + Undecaprenyl-diphospho-N-acetylmuramoyl-L-alanyl-D-glutamyl-meso-2,6-diaminopimeloyl-D-alanyl-D-alanine => H+ + Undecaprenyl-diphospho-N-acetylmuramoyl-(N-acetylglucosamine)-L-ala-D-glu-meso-2,6-diaminopimeloyl-D-ala-D-ala + UDP  (cytosol)
   Genes: WP_079727689.1

57. Fatty-acid-CoA ligase (decanoate transport via vectoral Co-A coupling)
   ATP [cytosol] + CoA [cytosol] + Decanoate (n-C10:0) [periplasm] + H+ [periplasm] => AMP [cytosol] + Decanoyl-CoA (n-C10:0CoA) [cytosol] + H+ [cytosol] + Diphosphate [cytosol]
   Genes: WP_079727379.1 or WP_079728666.1

58. Fatty-acid-CoA thioesterase (decanoate), EC 3.1.2.2
   Decanoyl-CoA (n-C10:0CoA) + H2O => CoA + Decanoate (n-C10:0) + H+  (cytosol)
   Genes: WP_079727399.1

59. Fatty-acid-CoA ligase (dodecanoate transport via vectoral Co-A coupling)
   ATP [cytosol] + CoA [cytosol] + Dodecanoate (n-C12:0) [periplasm] + H+ [periplasm] => AMP [cytosol] + Dodecanoyl-CoA (n-C12:0CoA) [cytosol] + H+ [cytosol] + Diphosphate [cytosol]
   Genes: WP_079727379.1 or WP_079728666.1

60. Fatty-acid-CoA thioesterase (dodecanoate), EC 3.1.2.2
   Dodecanoyl-CoA (n-C12:0CoA) + H2O => CoA + Dodecanoate (n-C12:0) + H+  (cytosol)
   Genes: WP_079727399.1

61. Fatty-acid-CoA ligase (tetradecanoate transport via vectoral Co-A coupling)
   ATP [cytosol] + CoA [cytosol] + H+ [periplasm] + Tetradecanoate (n-C14:0) [periplasm] => AMP [cytosol] + H+ [cytosol] + Diphosphate [cytosol] + Tetradecanoyl-CoA (n-C14:0CoA) [cytosol]
   Genes: WP_079727379.1 or WP_079728666.1

62. Fatty-acid-CoA thioesterase (tetradecanoate), EC 3.1.2.2
   H2O + Tetradecanoyl-CoA (n-C14:0CoA) => CoA + H+ + Tetradecanoate (n-C14:0)  (cytosol)
   Genes: WP_079727399.1

63. Fatty-acid-CoA ligase (tetradecenoate transport via vectoral Co-A coupling)
   ATP [cytosol] + CoA [cytosol] + H+ [periplasm] + Tetradecenoate (n-C14:1) [periplasm] => AMP [cytosol] + H+ [cytosol] + Diphosphate [cytosol] + Tetradecenoyl-CoA (n-C14:1CoA) [cytosol]
   Genes: WP_079727379.1

64. Fatty-acid-CoA thioesterase (tetradecenoate)
   H2O + Tetradecenoyl-CoA (n-C14:1CoA) => CoA + H+ + Tetradecenoate (n-C14:1)  (cytosol)
   Genes: WP_079727399.1

65. Fatty-acid-CoA ligase (hexadecanoate transport via vectoral Co-A coupling)
   ATP [cytosol] + CoA [cytosol] + H+ [periplasm] + Hexadecanoate (n-C16:0) [periplasm] => AMP [cytosol] + H+ [cytosol] + Palmitoyl-CoA (n-C16:0CoA) [cytosol] + Diphosphate [cytosol]
   Genes: WP_079727379.1 or WP_079728666.1

66. Fatty-acid-CoA thioesterase (hexadecanoate), EC 3.1.2.22
   H2O + Palmitoyl-CoA (n-C16:0CoA) => CoA + H+ + Hexadecanoate (n-C16:0)  (cytosol)
   Genes: WP_079727399.1

67. Fatty-acid-CoA ligase (hexadecenoate transport via vectoral Co-A coupling)
   ATP [cytosol] + CoA [cytosol] + H+ [periplasm] + Hexadecenoate (n-C16:1) [periplasm] => AMP [cytosol] + H+ [cytosol] + Hexadecenoyl-CoA (n-C16:1CoA) [cytosol] + Diphosphate [cytosol]
   Genes: WP_079727379.1

68. Fatty-acid-CoA thioesterase (hexadecenoate)
   H2O + Hexadecenoyl-CoA (n-C16:1CoA) => CoA + H+ + Hexadecenoate (n-C16:1)  (cytosol)
   Genes: WP_079727399.1

69. Fatty-acid-CoA ligase (octadecanoate transport via vectoral Co-A coupling)
   ATP [cytosol] + CoA [cytosol] + H+ [periplasm] + Octadecanoate (n-C18:0) [periplasm] => AMP [cytosol] + H+ [cytosol] + Diphosphate [cytosol] + Stearoyl-CoA (n-C18:0CoA) [cytosol]
   Genes: WP_079727379.1

70. Fatty-acid-CoA thioesterase (octadecanoate), EC 3.1.2.2
   H2O + Stearoyl-CoA (n-C18:0CoA) => CoA + H+ + Octadecanoate (n-C18:0)  (cytosol)
   Genes: WP_079727399.1

71. Fatty-acid-CoA ligase (octadecenoate transport via vectoral Co-A coupling)
   ATP [cytosol] + CoA [cytosol] + H+ [periplasm] + Octadecenoate (n-C18:1) [periplasm] => AMP [cytosol] + H+ [cytosol] + Octadecenoyl-CoA (n-C18:1CoA) [cytosol] + Diphosphate [cytosol]
   Genes: WP_079727379.1

72. Fatty-acid-CoA thioesterase (octadecenoate)
   H2O + Octadecenoyl-CoA (n-C18:1CoA) => CoA + H+ + Octadecenoate (n-C18:1)  (cytosol)
   Genes: WP_079727399.1

73. Fatty-acid-CoA ligase (hexanoate transport via vectoral Co-A coupling)
   ATP [cytosol] + CoA [cytosol] + H+ [periplasm] + Hexanoate (n-C6:0) [periplasm] => AMP [cytosol] + H+ [cytosol] + Hexanoyl-CoA (n-C6:0CoA) [cytosol] + Diphosphate [cytosol]
   Genes: WP_079727379.1 or WP_079728666.1

74. Fatty-acid-CoA thioesterase (hexanoate)
   H2O + Hexanoyl-CoA (n-C6:0CoA) => CoA + H+ + Hexanoate (n-C6:0)  (cytosol)
   Genes: WP_079727399.1

75. Fatty-acid-CoA ligase (octanoate transport via vectoral Co-A coupling)
   ATP [cytosol] + CoA [cytosol] + H+ [periplasm] + Octanoate (n-C8:0) [periplasm] => AMP [cytosol] + H+ [cytosol] + Octanoyl-CoA (n-C8:0CoA) [cytosol] + Diphosphate [cytosol]
   Genes: WP_079727379.1 or WP_079728666.1

76. Fatty-acid-CoA thioesterase (octanoate)
   H2O + Octanoyl-CoA (n-C8:0CoA) => CoA + H+ + Octanoate (n-C8:0)  (cytosol)
   Genes: WP_079727399.1

77. Glucosamine-1-phosphate N-acetyltransferase, EC 2.3.1.157
   Acetyl-CoA + D-Glucosamine 1-phosphate => N-Acetyl-D-glucosamine 1-phosphate + CoA + H+  (cytosol)
   Genes: WP_079727149.1

78. UDP-N-acetylglucosamine diphosphorylase, EC 2.7.7.23
   N-Acetyl-D-glucosamine 1-phosphate + H+ + UTP => Diphosphate + UDP-N-acetyl-D-glucosamine  (cytosol)
   Genes: WP_079727149.1

79. UDP-N-acetylglucosamine 1-carboxyvinyltransferase, EC 2.5.1.7
   Phosphoenolpyruvate + UDP-N-acetyl-D-glucosamine => Phosphate + UDP-N-acetyl-3-O-(1-carboxyvinyl)-D-glucosamine  (cytosol)
   Genes: WP_077053444.1

80. UDP-N-acetylenolpyruvoylglucosamine reductase, EC 1.3.1.98
   H+ + NADPH + UDP-N-acetyl-3-O-(1-carboxyvinyl)-D-glucosamine => NADP+ + UDP-N-acetylmuramate  (cytosol)
   Genes: WP_079726914.1

81. UDP-N-acetylmuramoyl-L-alanine synthetase, EC 6.3.2.8
   L-Alanine + ATP + UDP-N-acetylmuramate => ADP + H+ + Phosphate + UDP-N-acetylmuramoyl-L-alanine  (cytosol)
   Genes: WP_079727688.1

82. UDP-N-acetylmuramoyl-L-alanyl-D-glutamate synthetase, EC 6.3.2.9
   ATP + D-Glutamate + UDP-N-acetylmuramoyl-L-alanine => ADP + H+ + Phosphate + UDP-N-acetylmuramoyl-L-alanyl-D-glutamate  (cytosol)
   Genes: WP_079727691.1

83. UDP-N-acetylmuramoyl-L-alanyl-D-glutamyl-meso-2,6-diaminopimelate synthetase, EC 6.3.2.13
   Meso-2,6-Diaminoheptanedioate + ATP + UDP-N-acetylmuramoyl-L-alanyl-D-glutamate => ADP + H+ + Phosphate + UDP-N-acetylmuramoyl-L-alanyl-D-gamma-glutamyl-meso-2,6-diaminopimelate  (cytosol)
   Genes: WP_079727504.1 or WP_079728373.1

84. Alpha-D-glucose cytidylyltransferase, EC 2.7.7.33
   CTP + D-Glucose 1-phosphate + H+ <=> Diphosphate + CDP-glucose  (cytosol)

85. CDP glucose 4 6 dehydratase, EC 4.2.1.45
   CDP-glucose => H2O + CDP-4-dehydro-6-deoxy-D-glucose  (cytosol)

86. CDP 4 dehydro 6 deoxyglucose reductase
   H+ + NADH + CDP-4-dehydro-6-deoxy-D-glucose => H2O + NAD+ + CDP-4-dehydro-3-6-dideoxy-D-glucose  (cytosol)

87. CDP abequose synthase
   H+ + NADH + CDP-4-dehydro-3-6-dideoxy-D-glucose => NAD+ + CDP-abequose  (cytosol)

88. Abequosyl transferase
   CDP-abequose + Undecaprenyl diphosphate galactose-rhamnose-mannose => CDP + H+ + Undecaprenyl diphosphate galactose-rhamnose-mannose-abequose  (cytosol)

89. O-antigen Acetyl-Transferase
   Acetyl-CoA + Undecaprenyl diphosphate galactose-rhamnose-mannose-abequose => CoA + Undecaprenyl diphosphate galactose-rhamnose-mannose-abequose-acetyl  (cytosol)

90. Glucose-1-phosphate thymidylyltransferase, EC 2.7.7.24
   DTTP + D-Glucose 1-phosphate + H+ => DTDPglucose + Diphosphate  (cytosol)
   Genes: WP_079727254.1 or WP_079728264.1

91. DTDPglucose 4,6-dehydratase, EC 4.2.1.46
   DTDPglucose => DTDP-4-dehydro-6-deoxy-D-glucose + H2O  (cytosol)
   Genes: WP_079726909.1 or WP_079726922.1 or WP_079727253.1 or WP_079727271.1

92. DTDP-4-dehydrorhamnose 3,5-epimerase, EC 5.1.3.13
   DTDP-4-dehydro-6-deoxy-D-glucose => DTDP-4-dehydro-6-deoxy-L-mannose  (cytosol)
   Genes: WP_079728263.1

93. DTDP-4-dehydrorhamnose reductase, EC 1.1.1.133
   DTDP-4-dehydro-6-deoxy-L-mannose + H+ + NADPH => DTDP-L-rhamnose + NADP+  (cytosol)
   Genes: WP_079728260.1

94. Rhamnosyl transferase
   DTDP-L-rhamnose + Undecaprenyl diphosphate galactose => DTDP + H+ + Undecaprenyl diphosphate galactose-rhamnose  (cytosol)

95. Mannosyl transferase
   GDP-D-mannose + Undecaprenyl diphosphate galactose-rhamnose => GDP + H+ + Undecaprenyl diphosphate galactose-rhamnose-mannose  (cytosol)

96. UTP-glucose-1-phosphate uridylyltransferase (irreversible), EC 2.7.7.9
   D-Glucose 1-phosphate + H+ + UTP => Diphosphate + UDPglucose  (cytosol)
   Genes: WP_079727075.1

97. UDPglucose 6-dehydrogenase, EC 1.1.1.22
   H2O + 2 NAD+ + UDPglucose => 3 H+ + 2 NADH + UDP-D-glucuronate  (cytosol)
   Genes: WP_079727270.1 or WP_079728154.1

98. Glutamine-fructose-6-phosphate transaminase, EC 2.6.1.16
   D-Fructose 6-phosphate + L-Glutamine => D-Glucosamine 6-phosphate + L-Glutamate  (cytosol)
   Genes: WP_079727272.1 or WP_079728071.1

99. Phosphoglucosamine mutase, EC 5.4.2.10
   D-Glucosamine 1-phosphate <=> D-Glucosamine 6-phosphate  (cytosol)
   Genes: WP_079726845.1

100. Glutamate racemase, EC 5.1.1.3
   D-Glutamate <=> L-Glutamate  (cytosol)
   Genes: WP_079727258.1

101. Myo-inositol 1-phosphatase, EC 3.1.3.25
   H2O + 1D-myo-Inositol 1-phosphate => Myo-Inositol + Phosphate  (cytosol)
   Genes: WP_079726908.1

102. Murein polymerizing transglycosylase
   2 Undecaprenyl-diphospho-N-acetylmuramoyl-(N-acetylglucosamine)-L-ala-D-glu-meso-2,6-diaminopimeloyl-D-ala-D-ala => 2 H+ + Two linked disacharide pentapeptide murein units (uncrosslinked, middle of chain) + 2 Undecaprenyl diphosphate  (extracellular space)
   Genes: WP_079728179.1

103. Murein crosslinking transpeptidase 1A:(A2pm->D-ala) (periplasm)
   Two linked disacharide pentapeptide murein units (uncrosslinked, middle of chain) => D-Alanine + Two disacharide linked murein units, pentapeptide crosslinked tetrapeptide (A2pm->D-ala) (middle of chain)  (extracellular space)
   Genes: WP_079728179.1

104. Murein crosslinking transpeptidase 1B:(A2pm->A2pm) (periplasm)
   Two linked disacharide pentapeptide murein units (uncrosslinked, middle of chain) => D-Alanyl-D-alanine + Two disacharide linked murein units, pentapeptide corsslinked tripeptide (A2pm->A2pm) (middle of chain)  (extracellular space)
   Genes: WP_079728179.1

105. Murein polymerizing transglycosylase 2 (three linked units)
   Two linked disacharide pentapeptide murein units (uncrosslinked, middle of chain) + Undecaprenyl-diphospho-N-acetylmuramoyl-(N-acetylglucosamine)-L-ala-D-glu-meso-2,6-diaminopimeloyl-D-ala-D-ala => H+ + Three linked disacharide pentapeptide murein units (uncrosslinked, middle of chain) + Undecaprenyl diphosphate  (extracellular space)
   Genes: WP_079728179.1

106. Murein crosslinking transpeptidase 1A:(A2pm->D-ala) (periplasm)
   Three linked disacharide pentapeptide murein units (uncrosslinked, middle of chain) => 2 D-Alanine + Three disacharide linked murein units (pentapeptide crosslinked tetrapeptide (A2pm->D-ala) tetrapeptide corsslinked tetrapeptide (A2pm->D-ala)) (middle of chain)  (extracellular space)
   Genes: WP_079728179.1

107. Undecaprenyl-diphosphatase
   H2O + Undecaprenyl diphosphate => H+ + Phosphate + Undecaprenyl phosphate  (cytosol)
   Genes: WP_079726966.1 or WP_079727627.1

108. Undecaprenol-phosphate galactosephosphotransferase
   2 H+ + Undecaprenyl phosphate + UDPgalactose => UMP + Undecaprenyl diphosphate galactose  (cytosol)

109. GDP-mannose phyrophosphatase, EC 3.6.1.21
   GDP-D-mannose + H2O => GMP + 2 H+ + D-Mannose 1-phosphate  (cytosol)
   Genes: WP_079726692.1

110. Mannose-1-phosphate guanylyltransferase (GDP), EC 2.7.7.22
   GDP + H+ + D-Mannose 1-phosphate => GDP-D-mannose + Phosphate  (cytosol)
   Genes: WP_079728474.1

Genes: WP_079726433.1, WP_079726471.1, WP_079726741.1, WP_079726938.1, WP_079728100.1, WP_079728789.1, WP_079727475.1, WP_079726505.1, WP_079726304.1, WP_079727331.1, WP_079727399.1, WP_079727379.1, WP_079728666.1, WP_079727149.1, WP_079727254.1, WP_079728264.1, WP_079727075.1, WP_079726692.1, WP_079727272.1, WP_079728071.1, WP_079727258.1, WP_079728474.1, WP_079728179.1, WP_079726908.1, WP_079727692.1, WP_079726845.1, WP_079728263.1, WP_079728260.1, WP_079726909.1, WP_079726922.1, WP_079727253.1, WP_079727271.1, WP_079727504.1, WP_079728373.1, WP_077053444.1, WP_079727689.1, WP_079727691.1, WP_079727688.1, WP_079726914.1, WP_079726966.1, WP_079727627.1, WP_079727270.1, WP_079728154.1, WP_079727693.1

Subsystem: Cell Envelope Biosynthesis